Organism: Hymenobacter amundsenii. Proteins placed by automatic annotation (unreviewed entries).

Member: triose-phosphate isomerase (EC 5.3.1.1). Genes: tpiA (CDA63_13985, A0A246FJ10)
  D-glyceraldehyde 3-phosphate = dihydroxyacetone phosphate [RHEA:18585]
Member: pyruvate carboxylase (EC 6.4.1.1). Genes: CDA63_14655 (A0A246FII1)
  hydrogencarbonate + pyruvate + ATP = oxaloacetate + ADP + phosphate + H(+) [RHEA:20844]

Pathway: gluconeogenesis (carbohydrate biosynthesis) in Hymenobacter amundsenii.
